One subsystem of Gut microbiome atlas model msp_0622, a genome-scale metabolic model of unclassified Christensenellaceae-Catabacteriaceae (metagenomic species pangenome msp_0622): 11 reactions.
The model file names no subsystems; reactions are grouped by the subsystem or pathway that their identifiers have in BiGG, VMH, KEGG or MetaCyc, so a group may be only a fragment of its pathway.

reaction | equation | compartment | EC | gene rule | PMID
N-Acetylneuraminate pyruvate-lyase | Neu5Ac <-> Pyruvate + N-Acetyl-D-mannosamine | cytosol | 4.1.3.3 | - | -
N-Acetyl-D-glucosamine-6-phosphate amidohydrolase | H2O + N-Acetyl-D-glucosamine 6-phosphate -> Acetate + D-Glucosamine phosphate | cytosol | 3.5.1.25 | - | -
D-Glucosamine-6-phosphate ketol-isomerase(deaminating) | H2O + D-Glucosamine phosphate <-> NH3 + D-fructose-6-phosphate | cytosol | 3.5.99.6 | - | -
D-Glucosamine 1-phosphate 1,6-phosphomutase | D-Glucosamine1-phosphate <-> D-Glucosamine phosphate | cytosol | 5.4.2.10, 5.4.2.2 | - | -
N-Acetyl-D-glucosamine 6-phosphate 2-epimerase | N-Acetyl-D-glucosamine 6-phosphate <-> N-Acetylmannosamine 6-phosphate | cytosol | 5.1.3.9 | - | -
Acetyl-CoA:D-glucosamine-1-phosphate N-acetyltransferase | Acetyl-CoA + D-Glucosamine1-phosphate -> CoA + H+ + N-Acetyl-D-glucosamine1-phosphate | cytosol | 2.3.1.157, 2.3.1.4 | - | -
UTP:N-acetyl-alpha-D-glucosamine-1-phosphate uridylyltransferase | UTP + N-Acetyl-D-glucosamine1-phosphate <-> PPi + UDP-N-acetylglucosamine | cytosol | 2.7.7.23 | - | -
Phosphoenolpyruvate:UDP-N-acetyl-D-glucosamine | UDP-N-acetylglucosamine + Phosphoenolpyruvate <-> Phosphate + H+ + UDP-N-acetylglucosamine enolpyruvate | cytosol | 2.5.1.7 | - | -
UDP-N-acetylmuramate:NADP+ oxidoreductase | NADH + H+ + UDP-N-acetylglucosamine enolpyruvate -> NAD + UDP-MurNAc | cytosol | 1.1.1.158 | - | -
UDP-N-acetylmuramate:NADP+ oxidoreductase | NADPH + H+ + UDP-N-acetylglucosamine enolpyruvate -> NADP + UDP-MurNAc | cytosol | 1.1.1.158 | - | -
rxn07474 | 2-Oxoglutarate + UDP-L-Ara4N -> L-Glutamate + UDP-L-Ara4O | cytosol | 2.6.1.- | - | -

Subsystem: Amino sugar and nucleotide sugar metabolism